Organism: Flavobacterium aquicola. Proteins placed by automatic annotation (unreviewed entries).

Sub-pathway: phenylpyruvate from prephenate
Step 1 of 1: prephenate dehydratase (EC 4.2.1.51). Genes: C8P67_110136 (A0A3E0EF88)
  prephenate + H(+) = 3-phenylpyruvate + CO2 + H2O [RHEA:21648]

Pathway: L-phenylalanine biosynthesis (amino-acid biosynthesis) in Flavobacterium aquicola.
